Organism: Mycolicibacterium neworleansense. Proteins placed by automatic annotation (unreviewed entries).

Member: phosphoenolpyruvate carboxykinase (GTP) (EC 4.1.1.32). Genes: pckG (BN2156_03898, A0A0H5S720)
  oxaloacetate + GTP = phosphoenolpyruvate + GDP + CO2 [RHEA:10388]
Member: fructose-bisphosphatase (EC 3.1.3.11). Genes: glpX (BN2156_05215, A0A0H5SAE9)
  beta-D-fructose 1,6-bisphosphate + H2O = beta-D-fructose 6-phosphate + phosphate [RHEA:11064]
Member: glucose-6-phosphate isomerase (EC 5.3.1.9). Genes: pgi (BN2156_05486, A0A0H5RYI4)
  alpha-D-glucose 6-phosphate = beta-D-fructose 6-phosphate [RHEA:11816]
Member: triose-phosphate isomerase (EC 5.3.1.1). Genes: tpiA (BN2156_01462, A0A0H5RMA1)
  D-glyceraldehyde 3-phosphate = dihydroxyacetone phosphate [RHEA:18585]
Member: pyruvate carboxylase (EC 6.4.1.1). Genes: BN2156_00250 (A0A0H5RIT3)
  hydrogencarbonate + pyruvate + ATP = oxaloacetate + ADP + phosphate + H(+) [RHEA:20844]

Pathway: gluconeogenesis (carbohydrate biosynthesis) in Mycolicibacterium neworleansense.
